MapMan bin: RNA processing > RNA modification > acetylation > tRNA/rRNA cytidine acetyltransferase
Species: Carpinus fangiana
Database: MapMan bin assignment (PLAZA 5.0)
Identifier: 16.5.9.1
Parent bin: RNA processing > RNA modification > acetylation

Genes assigned to this bin (1):
- Cfa002768
